Photosynthesis > photorespiration > aminotransferase activities
Populus trichocarpa, MapMan bin assignment (PLAZA 5.0)

Identifier: 1.3.3
Parent bin: Photosynthesis > photorespiration
Child terms with annotated genes: Photosynthesis > photorespiration > aminotransferase activities > glutamate-glyoxylate transaminase (2); Photosynthesis > photorespiration > aminotransferase activities > serine-glyoxylate transaminase (2)

Photosynthesis > photorespiration > aminotransferase activities > glutamate-glyoxylate transaminase (2):
- LOC7460760 (glutamate--glyoxylate aminotransferase 2)
- LOC7469050 (glutamate--glyoxylate aminotransferase 2)

Photosynthesis > photorespiration > aminotransferase activities > serine-glyoxylate transaminase (2):
LOC7467398, LOC7467988
